Root angle formation: elongation and curvature response

Organism: Cynara cardunculus var. scolymus
Source: Plant Reactome R-CCD-9916190; GO: gravitropism (GO:0009630)

Inferred computationally, by protein orthology, from the curated rice pathway; names of forms and residue numbers follow that pathway's proteins.

Parent pathway: Root gravitropism
Child pathways:
- Reactive oxygen species (ROS) homeostasis

Steps (the source gives no order; links and order are inferred where one step's product is used by another):

(1) transport of OsEGT2 from cytosol to nucleus
Reaction: Ccrd_019645 [cytosol] → Ccrd_019645 [nucleoplasm]
Followed by: step 2, step 3

(2) Interaction between OsEGT2 and OsGXM
Reaction: Ccrd_019645 + Ccrd_023541 → OsEGT2-OsGXM
Location: nucleoplasm
Where:
  OsEGT2-OsGXM = complex of Ccrd_019645, Ccrd_023541

(3) Oligomerization of OsEGT2
Reaction: 8 Ccrd_019645 → EGT2TF complex
Location: nucleoplasm
Where:
  EGT2TF complex = complex of 8 Ccrd_019645

(4) Expression of OsDrAp2
Outputs: Homologues of OsDrAp2
Location: nucleoplasm
Where:
  Homologues of OsDrAp2 = any of Ccrd_000540, Ccrd_020950

(5) phosphorylation of OsEGT2
Reaction: Ccrd_019645 + ATP → ADP + phospho-Ccrd_019645 + H+
Location: cytosol
Catalyst: Homologues of CPK3 [plasma membrane], obsolete calcium-dependent protein kinase activity
Where:
  phospho-Ccrd_019645: with O-phospho-L-serine
  Homologues of CPK3 = any of CPK3 (Ccrd_010152), CPK3 (Ccrd_018377)

(6) Expression of OsEGT1
Outputs: OsEGT1 (Ccrd_022417)
Location: nucleoplasm

Genes (sub-pathways included) (18): Ccrd_000540, Ccrd_001889, Ccrd_002102, Ccrd_002564, Ccrd_007250, Ccrd_008172, Ccrd_009384, Ccrd_010152, Ccrd_011597, Ccrd_016868, Ccrd_017340, Ccrd_018377, Ccrd_019645, Ccrd_020666, Ccrd_020667, Ccrd_020950, Ccrd_022417, Ccrd_023541
Oryza sativa Japonica Group genes: RBOHE, RBOHF